Organism: Erigeron canadensis
Source: MapMan bin assignment (PLAZA 5.0)

Genes assigned to this bin (1):
- ECA248G1707

MapMan bin: Photosynthesis > photophosphorylation > cytochrome b6/f complex > assembly > CCS cytochrome f/c6 maturation system (system II) > assembly factor (Ccs1/CcsB)
Identifier: 1.1.2.9.2.2
Parent bin: Photosynthesis > photophosphorylation > cytochrome b6/f complex > assembly > CCS cytochrome f/c6 maturation system (system II)
